Organism: Cajanus cajan
Source: PlantRegMap
Method: promoter scan with the factor's binding motif, no further support

Genes with the motif in their promoter (830):
C.cajan_00022, C.cajan_00025, C.cajan_00131, C.cajan_00155, C.cajan_00181, C.cajan_00182, C.cajan_00303, C.cajan_00340, C.cajan_00347, C.cajan_00368, C.cajan_00374, C.cajan_00382, C.cajan_00452, C.cajan_00468, C.cajan_00505, C.cajan_00509, C.cajan_00533, C.cajan_00552, C.cajan_00709, C.cajan_01022, C.cajan_01046, C.cajan_01097, C.cajan_01143, C.cajan_01217, C.cajan_01700,
C.cajan_01742, C.cajan_01939, C.cajan_01980, C.cajan_01981, C.cajan_01996, C.cajan_02036, C.cajan_02123, C.cajan_02142, C.cajan_02167, C.cajan_02246, C.cajan_02256, C.cajan_02258, C.cajan_02409, C.cajan_02456, C.cajan_02496, C.cajan_02510, C.cajan_02551, C.cajan_02552, C.cajan_02620, C.cajan_02635, C.cajan_02736, C.cajan_02762, C.cajan_02781, C.cajan_02827, C.cajan_02876,
C.cajan_02931, C.cajan_02993, C.cajan_03273, C.cajan_03368, C.cajan_03400, C.cajan_03453, C.cajan_03483, C.cajan_03500, C.cajan_03534, C.cajan_03546, C.cajan_03582, C.cajan_03639, C.cajan_03732, C.cajan_03780, C.cajan_03784, C.cajan_03791, C.cajan_03843, C.cajan_03858, C.cajan_03874, C.cajan_03926, C.cajan_03961, C.cajan_04117, C.cajan_04220, C.cajan_04228, C.cajan_04352,
C.cajan_04402, C.cajan_04479, C.cajan_04560, C.cajan_04585, C.cajan_04587, C.cajan_04622, C.cajan_04769, C.cajan_04847, C.cajan_04885, C.cajan_04893, C.cajan_05053, C.cajan_05153, C.cajan_05226, C.cajan_05227, C.cajan_05240, C.cajan_05310, C.cajan_05313, C.cajan_05315, C.cajan_05449, C.cajan_05603, C.cajan_05648, C.cajan_05683, C.cajan_05700, C.cajan_05709, C.cajan_05741,
C.cajan_05748, C.cajan_05773, C.cajan_05818, C.cajan_05965, C.cajan_05977, C.cajan_06002, C.cajan_06023, C.cajan_06025, C.cajan_06081, C.cajan_06117, C.cajan_06145, C.cajan_06308, C.cajan_06468, C.cajan_06472, C.cajan_06650, C.cajan_06652, C.cajan_06659, C.cajan_06710, C.cajan_06806, C.cajan_06838, C.cajan_06849, C.cajan_06861, C.cajan_06927, C.cajan_06937, C.cajan_06942,
C.cajan_06958, C.cajan_06982, C.cajan_07010, C.cajan_07088, C.cajan_07137, C.cajan_07141, C.cajan_07151, C.cajan_07152, C.cajan_07162, C.cajan_07311, C.cajan_07407, C.cajan_07468, C.cajan_07496, C.cajan_07512, C.cajan_07560, C.cajan_07590, C.cajan_07737, C.cajan_07739, C.cajan_07745, C.cajan_07873, C.cajan_07964, C.cajan_08048, C.cajan_08252, C.cajan_08288, C.cajan_08300,
C.cajan_08313, C.cajan_08405, C.cajan_08408, C.cajan_08433, C.cajan_08539, C.cajan_08664, C.cajan_08749, C.cajan_08972, C.cajan_08989, C.cajan_08994, C.cajan_09057, C.cajan_09069, C.cajan_09090, C.cajan_09171, C.cajan_09188, C.cajan_09212, C.cajan_09322, C.cajan_09347, C.cajan_09348, C.cajan_09388, C.cajan_09487, C.cajan_09513, C.cajan_09593, C.cajan_09617, C.cajan_09729,
C.cajan_09758, C.cajan_09870, C.cajan_09956, C.cajan_10002, C.cajan_10052, C.cajan_10118, C.cajan_10124, C.cajan_10125, C.cajan_10159, C.cajan_10191, C.cajan_10208, C.cajan_10273, C.cajan_10332, C.cajan_10393, C.cajan_10397, C.cajan_10515, C.cajan_10605, C.cajan_10691, C.cajan_10887, C.cajan_10927, C.cajan_10947, C.cajan_11068, C.cajan_11258, C.cajan_11425, C.cajan_11443,
C.cajan_11492, C.cajan_11513, C.cajan_11571, C.cajan_11629, C.cajan_11699, C.cajan_11755, C.cajan_11852, C.cajan_11897, C.cajan_11921, C.cajan_11923, C.cajan_12213, C.cajan_12335, C.cajan_12336, C.cajan_12357, C.cajan_12426, C.cajan_12435, C.cajan_12491, C.cajan_12556, C.cajan_12585, C.cajan_12661, C.cajan_12667, C.cajan_12764, C.cajan_12941, C.cajan_12950, C.cajan_13065,
C.cajan_13083, C.cajan_13180, C.cajan_13190, C.cajan_13218, C.cajan_13261, C.cajan_13354, C.cajan_13407, C.cajan_13458, C.cajan_13465, C.cajan_13466, C.cajan_13476, C.cajan_13480, C.cajan_13481, C.cajan_13606, C.cajan_13624, C.cajan_13685, C.cajan_13841, C.cajan_13866, C.cajan_13970, C.cajan_14101, C.cajan_14116, C.cajan_14152, C.cajan_14245, C.cajan_14406, C.cajan_14421,
C.cajan_14452, C.cajan_14486, C.cajan_14573, C.cajan_14574, C.cajan_14594, C.cajan_14683, C.cajan_14711, C.cajan_14737, C.cajan_14757, C.cajan_14779, C.cajan_14845, C.cajan_14956, C.cajan_15330, C.cajan_15337, C.cajan_15397, C.cajan_15417, C.cajan_15429, C.cajan_15494, C.cajan_15522, C.cajan_15574, C.cajan_15625, C.cajan_15638, C.cajan_15657, C.cajan_15671, C.cajan_15680,
C.cajan_15760, C.cajan_15801, C.cajan_15903, C.cajan_15935, C.cajan_15953, C.cajan_16020, C.cajan_16059, C.cajan_16067, C.cajan_16074, C.cajan_16297, C.cajan_16303, C.cajan_16340, C.cajan_16397, C.cajan_16407, C.cajan_16448, C.cajan_16449, C.cajan_16475, C.cajan_16742, C.cajan_16763, C.cajan_16930, C.cajan_16955, C.cajan_17067, C.cajan_17083, C.cajan_17183, C.cajan_17189,
C.cajan_17197, C.cajan_17211, C.cajan_17240, C.cajan_17242, C.cajan_17310, C.cajan_17439, C.cajan_17472, C.cajan_17549, C.cajan_17651, C.cajan_17687, C.cajan_17698, C.cajan_17733, C.cajan_17736, C.cajan_17751, C.cajan_17806, C.cajan_17839, C.cajan_17841, C.cajan_17872, C.cajan_17964, C.cajan_17994, C.cajan_18037, C.cajan_18092, C.cajan_18151, C.cajan_18164, C.cajan_18267,
C.cajan_18275, C.cajan_18331, C.cajan_18414, C.cajan_18464, C.cajan_18607, C.cajan_18678, C.cajan_18759, C.cajan_18763, C.cajan_18823, C.cajan_18892, C.cajan_18905, C.cajan_19085, C.cajan_19174, C.cajan_19276, C.cajan_19282, C.cajan_19304, C.cajan_19415, C.cajan_19455, C.cajan_19520, C.cajan_19522, C.cajan_19541, C.cajan_19543, C.cajan_19634, C.cajan_19638, C.cajan_19721,
C.cajan_19750, C.cajan_19751, C.cajan_19773, C.cajan_19780, C.cajan_19877, C.cajan_19884, C.cajan_19893, C.cajan_19919, C.cajan_20043, C.cajan_20106, C.cajan_20180, C.cajan_20184, C.cajan_20191, C.cajan_20368, C.cajan_20375, C.cajan_20438, C.cajan_20448, C.cajan_20453, C.cajan_20471, C.cajan_20472, C.cajan_20480, C.cajan_20548, C.cajan_20572, C.cajan_20624, C.cajan_20645,
C.cajan_20727, C.cajan_20762, C.cajan_20789, C.cajan_20833, C.cajan_20874, C.cajan_20945, C.cajan_21119, C.cajan_21160, C.cajan_21196, C.cajan_21203, C.cajan_21266, C.cajan_21267, C.cajan_21306, C.cajan_21312, C.cajan_21328, C.cajan_21356, C.cajan_21366, C.cajan_21434, C.cajan_21508, C.cajan_21591, C.cajan_21675, C.cajan_21698, C.cajan_21704, C.cajan_21744, C.cajan_21746,
C.cajan_21782, C.cajan_21790, C.cajan_21811, C.cajan_21820, C.cajan_21834, C.cajan_21848, C.cajan_21858, C.cajan_21918, C.cajan_22003, C.cajan_22046, C.cajan_22073, C.cajan_22116, C.cajan_22129, C.cajan_22154, C.cajan_22171, C.cajan_22238, C.cajan_22265, C.cajan_22298, C.cajan_22308, C.cajan_22386, C.cajan_22471, C.cajan_22504, C.cajan_22563, C.cajan_22627, C.cajan_22657,
C.cajan_22705, C.cajan_22847, C.cajan_22905, C.cajan_22978, C.cajan_23028, C.cajan_23089, C.cajan_23097, C.cajan_23127, C.cajan_23135, C.cajan_23155, C.cajan_23190, C.cajan_23337, C.cajan_23358, C.cajan_23369, C.cajan_23421, C.cajan_23498, C.cajan_23507, C.cajan_23520, C.cajan_23761, C.cajan_23762, C.cajan_23795, C.cajan_24244, C.cajan_24530, C.cajan_24544, C.cajan_24593,
C.cajan_24613, C.cajan_24679, C.cajan_24876, C.cajan_24928, C.cajan_24939, C.cajan_24965, C.cajan_24987, C.cajan_25063, C.cajan_25083, C.cajan_25145, C.cajan_25241, C.cajan_25290, C.cajan_25347, C.cajan_25447, C.cajan_25559, C.cajan_25637, C.cajan_25674, C.cajan_26075, C.cajan_26127, C.cajan_26207, C.cajan_26238, C.cajan_26250, C.cajan_26258, C.cajan_26259, C.cajan_26316,
C.cajan_26324, C.cajan_26325, C.cajan_26353, C.cajan_26354, C.cajan_26483, C.cajan_26555, C.cajan_26659, C.cajan_26669, C.cajan_26687, C.cajan_26764, C.cajan_26837, C.cajan_26853, C.cajan_26881, C.cajan_26889, C.cajan_26978, C.cajan_27035, C.cajan_27079, C.cajan_27248, C.cajan_27281, C.cajan_27415, C.cajan_27422, C.cajan_27433, C.cajan_27434, C.cajan_27438, C.cajan_27445,
C.cajan_27449, C.cajan_27450, C.cajan_27472, C.cajan_27474, C.cajan_27495, C.cajan_27499, C.cajan_27650, C.cajan_27653, C.cajan_27688, C.cajan_27698, C.cajan_27849, C.cajan_27997, C.cajan_27998, C.cajan_28008, C.cajan_28009, C.cajan_28117, C.cajan_28125, C.cajan_28194, C.cajan_28350, C.cajan_28391, C.cajan_28428, C.cajan_28484, C.cajan_28528, C.cajan_28585, C.cajan_28594,
C.cajan_28640, C.cajan_28662, C.cajan_28668, C.cajan_28740, C.cajan_28765, C.cajan_28920, C.cajan_29000, C.cajan_29040, C.cajan_29067, C.cajan_29155, C.cajan_29365, C.cajan_29392, C.cajan_29399, C.cajan_29446, C.cajan_29519, C.cajan_29602, C.cajan_29628, C.cajan_29646, C.cajan_29715, C.cajan_29743, C.cajan_29750, C.cajan_29857, C.cajan_29959, C.cajan_30032, C.cajan_30159,
C.cajan_30273, C.cajan_30457, C.cajan_30485, C.cajan_30509, C.cajan_30596, C.cajan_30657, C.cajan_30666, C.cajan_30699, C.cajan_30721, C.cajan_30807, C.cajan_31075, C.cajan_31240, C.cajan_31276, C.cajan_31288, C.cajan_31455, C.cajan_31550, C.cajan_31553, C.cajan_31572, C.cajan_31613, C.cajan_31682, C.cajan_31696, C.cajan_31788, C.cajan_31891, C.cajan_31913, C.cajan_31970,
C.cajan_32060, C.cajan_32170, C.cajan_32195, C.cajan_32214, C.cajan_32253, C.cajan_32380, C.cajan_32381, C.cajan_32508, C.cajan_32575, C.cajan_32622, C.cajan_32626, C.cajan_32638, C.cajan_32792, C.cajan_32835, C.cajan_32855, C.cajan_32946, C.cajan_33022, C.cajan_33086, C.cajan_33140, C.cajan_33202, C.cajan_33239, C.cajan_33424, C.cajan_33454, C.cajan_33512, C.cajan_33565,
C.cajan_33589, C.cajan_33621, C.cajan_33705, C.cajan_33743, C.cajan_33757, C.cajan_33867, C.cajan_33880, C.cajan_33971, C.cajan_34105, C.cajan_34117, C.cajan_34135, C.cajan_34340, C.cajan_34359, C.cajan_34385, C.cajan_34484, C.cajan_34504, C.cajan_34565, C.cajan_34584, C.cajan_34662, C.cajan_34674, C.cajan_34830, C.cajan_34861, C.cajan_34935, C.cajan_34950, C.cajan_35110,
C.cajan_35137, C.cajan_35202, C.cajan_35203, C.cajan_35325, C.cajan_35409, C.cajan_35416, C.cajan_35496, C.cajan_35524, C.cajan_35532, C.cajan_35771, C.cajan_35816, C.cajan_35818, C.cajan_35885, C.cajan_35901, C.cajan_35964, C.cajan_35969, C.cajan_36065, C.cajan_36287, C.cajan_36313, C.cajan_36435, C.cajan_36440, C.cajan_36457, C.cajan_36480, C.cajan_36569, C.cajan_36599,
C.cajan_36644, C.cajan_36647, C.cajan_36690, C.cajan_36820, C.cajan_36955, C.cajan_37109, C.cajan_37152, C.cajan_37159, C.cajan_37164, C.cajan_37172, C.cajan_37180, C.cajan_37195, C.cajan_37206, C.cajan_37281, C.cajan_37290, C.cajan_37301, C.cajan_37335, C.cajan_37364, C.cajan_37501, C.cajan_37542, C.cajan_37634, C.cajan_37658, C.cajan_37661, C.cajan_37782, C.cajan_37795,
C.cajan_37863, C.cajan_37950, C.cajan_37977, C.cajan_37987, C.cajan_37988, C.cajan_38181, C.cajan_38205, C.cajan_38265, C.cajan_38456, C.cajan_38475, C.cajan_38544, C.cajan_38609, C.cajan_38848, C.cajan_38888, C.cajan_38953, C.cajan_38958, C.cajan_38959, C.cajan_39057, C.cajan_39221, C.cajan_39358, C.cajan_39392, C.cajan_39394, C.cajan_39552, C.cajan_39585, C.cajan_39605,
C.cajan_39607, C.cajan_39657, C.cajan_39658, C.cajan_39689, C.cajan_39733, C.cajan_39772, C.cajan_39825, C.cajan_39826, C.cajan_39829, C.cajan_39830, C.cajan_39936, C.cajan_39969, C.cajan_40078, C.cajan_40108, C.cajan_40117, C.cajan_40145, C.cajan_40147, C.cajan_40148, C.cajan_40211, C.cajan_40250, C.cajan_40300, C.cajan_40405, C.cajan_40452, C.cajan_40509, C.cajan_40525,
C.cajan_40540, C.cajan_40607, C.cajan_40630, C.cajan_40633, C.cajan_40736, C.cajan_40737, C.cajan_40794, C.cajan_40882, C.cajan_40883, C.cajan_41038, C.cajan_41039, C.cajan_41139, C.cajan_41217, C.cajan_41232, C.cajan_41233, C.cajan_41340, C.cajan_41374, C.cajan_41592, C.cajan_41908, C.cajan_41921, C.cajan_41969, C.cajan_42058, C.cajan_42087, C.cajan_42109, C.cajan_42148,
C.cajan_42197, C.cajan_42317, C.cajan_42383, C.cajan_42418, C.cajan_42425, C.cajan_42444, C.cajan_42557, C.cajan_42701, C.cajan_42770, C.cajan_42774, C.cajan_42859, C.cajan_42877, C.cajan_42911, C.cajan_43070, C.cajan_43075, C.cajan_43182, C.cajan_43183, C.cajan_43201, C.cajan_43389, C.cajan_43429, C.cajan_43449, C.cajan_43453, C.cajan_43801, C.cajan_43826, C.cajan_43917,
C.cajan_43950, C.cajan_43983, C.cajan_43999, C.cajan_44049, C.cajan_44350, C.cajan_44392, C.cajan_44396, C.cajan_44478, C.cajan_44484, C.cajan_44601, C.cajan_44747, C.cajan_44959, C.cajan_45028, C.cajan_45089, C.cajan_45152, C.cajan_45183, C.cajan_45227, C.cajan_45358, C.cajan_45359, C.cajan_45396, C.cajan_45463, C.cajan_45580, C.cajan_46119, C.cajan_46135, C.cajan_46136,
C.cajan_46257, C.cajan_46367, C.cajan_46370, C.cajan_46378, C.cajan_46382, C.cajan_46447, C.cajan_46636, C.cajan_46650, C.cajan_46690, C.cajan_46764, C.cajan_46780, C.cajan_46799, C.cajan_46876, C.cajan_46924, C.cajan_46948, C.cajan_46960, C.cajan_47021, C.cajan_47083, C.cajan_47230, C.cajan_47477, C.cajan_47621, C.cajan_47647, C.cajan_47858, C.cajan_47934, C.cajan_47991,
C.cajan_48051, C.cajan_48053, C.cajan_48162, C.cajan_48290, C.cajan_48530

Regulon: C.cajan_13378 targets
